Enterobactin biosynthesis in Bacteriovorax stolpii

Class: Siderophore biosynthesis. Proteins placed by automatic annotation (unreviewed entries).

Member. Genes: C0V70_13900 (A0A2K9NVV2)
  apo-[aryl-carrier protein] + CoA = holo-[aryl-carrier protein] + adenosine 3',5'-bisphosphate + H(+) [RHEA:48404]
  apo-[peptidyl-carrier protein] + CoA = holo-[peptidyl-carrier protein] + adenosine 3',5'-bisphosphate + H(+) [RHEA:46228]
